Cmss1
Organism: Mus musculus (translated from human by orthology)
Evidence: text mining, prediction, high-throughput screens or automatic expansion of pathway diagrams; not curated as such by hand
Identifier: Q9CZT6
Protein name: Protein CMSS1

Text-mined or predicted regulation:
1. E2f4 (Transcription factor E2F4) regulates transcription of Cmss1 [ARACNe-GTEx, HTRIdb, PAZAR, DoRothEA confidence D; PMID 17531812]
2. Transcription factors without a cited paper, each regulates transcription of Cmss1: Atf4, Brf2 [ReMap, DoRothEA confidence D]; Ctcf, Ets1, Fos, Foxa1, Gata2, Gata3, Mitf, Stat1, Tal1, Tfap2c [PAZAR, DoRothEA confidence D]; Jund, Max [ENCODE-proximal]